Protein biosynthesis > ribosome biogenesis > large ribosomal subunit (LSU) > LSU proteome > component RPL18a
Triticum turgidum, MapMan bin assignment (PLAZA 5.0)

Identifier: 17.1.2.1.19
Parent bin: Protein biosynthesis > ribosome biogenesis > large ribosomal subunit (LSU) > LSU proteome

Genes assigned to this bin (4):
TRITD3Bv1G141600, TRITD1Bv1G213890, TRITD3Av1G166220, TRITD1Av1G210460
